Organism: Chenopodium quinoa
Source: MapMan bin assignment (MapMan store resource 546)

Genes assigned to this bin (9):
aur62002762-ra aur62004786-ra aur62023938-ra aur62028009-ra aur62028010-ra aur62033581-ra aur62037477-ra aur62038303-ra aur62041417-ra

MapMan bin: Chromatin organisation > DNA methylation > ROS1-mediated DNA demethylation > methylcytosine-specific DNA glycosylase (ROS1)
Identifier: 12.5.3.1
Parent bin: Chromatin organisation > DNA methylation > ROS1-mediated DNA demethylation
